Organism: Thellungiella parvula
Source: PlantRegMap
Method: promoter motif matches that lie in conserved elements or pass the FunTFBS conservation filter

Targets with a functional binding site (FunTFBS) (18):
Tp3g22230, Tp5g30810, Tp5g02900, Tp4g02420, Tp7g24750, Tp3g13620, Tp1g12740, Tp6g27180, Tp2g09410, Tp5g24380, Tp7g23600, Tp5g15910, Tp6g18530, Tp5g05650, Tp6g34140, Tp1g24290, Tp2g16930, Tp3g17560

Targets with a motif in a conserved element (45):
Tp4g17700, Tp2g10300, Tp7g32590, Tp1g24720, Tp5g34710, Tp7g21490, Tp1g08730, Tp6g25480, Tp7g01920, Tp2g22220, Tp2g21680, Tp4g17670, Tp6g33980, Tp2g19700, Tp2g12740, Tp7g24940, Tp1g10180, Tp5g07940, Tp3g02100, Tp5g31910, Tp3g32910, Tp3g06010, Tp7g25560, Tp3g17430, Tp1g08340,
Tp5g28270, Tp5g04250, Tp2g25430, Tp4g00550, Tp3g08590, Tp3g10680, Tp2g09610, Tp5g34480, Tp6g28480, Tp4g14600, Tp7g15110, Tp3g01280, Tp6g18890, Tp2g10000, Tp6g19730, Tp4g21910, Tp6g18430, Tp1g36810, Tp3g20210, Tp2g13100

Regulon: Tp6g26040 targets
